Pathway: Porphyrin metabolism - Marinomonas pontica
KEGG pathway mpon00860
Organism: Marinomonas pontica (Prokaryotes > Bacteria > other Gammaproteobacteria > Marinomonas)
Genes are placed on KEGG's reference pathway by orthology. The organism may not use every step.
Only part of this genome's gene assignments is listed here.
Class: Metabolism > Metabolism of cofactors and vitamins

Porphyrins are a group of chemical compounds with the backbone ring structure consisting of four linked pyrrole units. Metal complexes of porphyrins, as well as those of corrinoids with the one-carbon shorter ring structure, play important biological roles. They include iron-containing heme, magnesium-containing chlorophyll, nickel-containing coenzyme F430 and cobalt-containing cobamide (such as vitamin B12 coenzyme) as shown in this map.

## Heme biosynthesis, plants and bacteria, glutamate => heme (module M00121, complete in this genome)
1. L-Glutamate => L-Glutamyl-tRNA(Glu). tRNA(Glu) + L-Glutamate + ATP <=> L-Glutamyl-tRNA(Glu) + Diphosphate + AMP (R05578, EC 6.1.1.17). Catalysed by glutamyl-tRNA synthetase: gltX (MACH16_20530).
2. L-Glutamyl-tRNA(Glu) => (S)-4-Amino-5-oxopentanoate. L-Glutamyl-tRNA(Glu) + NADPH + H+ <=> (S)-4-Amino-5-oxopentanoate + tRNA(Glu) + NADP+ (R04109, EC 1.2.1.70). Catalysed by glutamyl-tRNA reductase: hemA (MACH16_07010).
3. (S)-4-Amino-5-oxopentanoate => 5-Aminolevulinate. 5-Aminolevulinate <=> (S)-4-Amino-5-oxopentanoate (R02272, EC 5.4.3.8). Catalysed by glutamate-1-semialdehyde 2,1-aminomutase: hemL (MACH16_09240).
4. 5-Aminolevulinate => Porphobilinogen. 2 5-Aminolevulinate <=> Porphobilinogen + 2 H2O (R00036, EC 4.2.1.24). Catalysed by porphobilinogen synthase: hemB (MACH16_04490).
5. Porphobilinogen => Hydroxymethylbilane. 4 Porphobilinogen + H2O <=> Hydroxymethylbilane + 4 Ammonia (R00084, EC 2.5.1.61). Catalysed by hydroxymethylbilane synthase: hemC (MACH16_07110).
6. Hydroxymethylbilane => Uroporphyrinogen III. Hydroxymethylbilane <=> Uroporphyrinogen III + H2O (R03165, EC 4.2.1.75). Catalysed by uroporphyrinogen-III synthase: hemD (MACH16_07100).
7. Uroporphyrinogen III => Coproporphyrinogen III. Uroporphyrinogen III <=> Coproporphyrinogen III + 4 CO2 (R03197, EC 4.1.1.37). Catalysed by uroporphyrinogen decarboxylase: hemE (MACH16_07660).
8. Coproporphyrinogen III => Protoporphyrinogen IX. Coproporphyrinogen III + Oxygen <=> Protoporphyrinogen IX + 2 CO2 + 2 H2O (R03220, EC 1.3.3.3). Catalysed by coproporphyrinogen III oxidase: hemF (MACH16_00760). Alternatively: Coproporphyrinogen III + 2 S-Adenosyl-L-methionine <=> Protoporphyrinogen IX + 2 CO2 + 2 L-Methionine + 2 5'-Deoxyadenosine (R06895, EC 1.3.98.3). Catalysed by oxygen-independent coproporphyrinogen III oxidase: hemN (MACH16_16240).
9. Protoporphyrinogen IX => Protoporphyrin. Protoporphyrinogen IX + 3 Quinone <=> Protoporphyrin + 3 Hydroquinone (R09489, EC 1.3.5.3). Catalysed by menaquinone-dependent protoporphyrinogen oxidase: hemG (MACH16_10450).
10. Protoporphyrin => Heme. Protoporphyrin + Fe2+ <=> Heme + 2 H+ (R00310, EC 4.98.1.1). Catalysed by protoporphyrin/coproporphyrin ferrochelatase: hemH (MACH16_16050).

## Cobalamin biosynthesis, cobyrinate a,c-diamide => cobalamin (module M00122, complete in this genome)
1. Cob(II)yrinate a,c diamide => Adenosyl cobyrinate a,c diamide. 2 ATP + 2 Cob(II)yrinate a,c diamide + [Reduced NADPH---hemoprotein reductase] <=> 2 Triphosphate + 2 Adenosyl cobyrinate a,c diamide + [Oxidized NADPH---hemoprotein reductase] (R12184, EC 2.5.1.17). Catalysed by cob(I)alamin adenosyltransferase: cobO (MACH16_09910), btuR (MACH16_15280).
2. Adenosyl cobyrinate a,c diamide => Adenosyl cobyrinate hexaamide. Adenosyl cobyrinate a,c diamide + 4 L-Glutamine + 4 ATP + 4 H2O <=> Adenosyl cobyrinate hexaamide + 4 L-Glutamate + 4 Orthophosphate + 4 ADP (R05225, EC 6.3.5.10). Catalysed by adenosylcobyric acid synthase: cobQ (MACH16_27180).
3. Adenosyl cobyrinate hexaamide => Adenosyl cobinamide. ATP + Adenosyl cobyrinate hexaamide + (R)-1-Aminopropan-2-ol <=> ADP + Orthophosphate + Adenosyl cobinamide (R07302, EC 6.3.1.10). Catalysed by cobalamin biosynthesis protein CobC: cobC (MACH16_27160); adenosylcobinamide-phosphate synthase: cobD (MACH16_27170).
4. Adenosyl cobinamide => Adenosyl cobinamide phosphate. Adenosyl cobinamide + ATP <=> Adenosyl cobinamide phosphate + ADP (R05221, EC 2.7.1.156). Catalysed by adenosylcobinamide kinase / adenosylcobinamide-phosphate guanylyltransferase: cobP (MACH16_27150). Alternatively: Adenosyl cobinamide + GTP <=> Adenosyl cobinamide phosphate + GDP (R06558, EC 2.7.1.156). Catalysed by adenosylcobinamide kinase / adenosylcobinamide-phosphate guanylyltransferase: cobP.
* Alternative to steps 3-4: Adenosyl cobyrinate hexaamide => Adenosyl cobinamide phosphate. Adenosyl cobyrinate hexaamide + D-1-Aminopropan-2-ol O-phosphate + ATP <=> Adenosyl cobinamide phosphate + ADP + Orthophosphate (R06529, EC 6.3.1.10). Catalysed by cobalamin biosynthesis protein CobC: cobC; adenosylcobinamide-phosphate synthase: cobD.
5. Adenosyl cobinamide phosphate => Adenosine-GDP-cobinamide. Adenosyl cobinamide phosphate + GTP <=> Adenosine-GDP-cobinamide + Diphosphate (R05222, EC 2.7.7.62). Catalysed by adenosylcobinamide kinase / adenosylcobinamide-phosphate guanylyltransferase: cobP.
6. New starting compound: Dimethylbenzimidazole => N1-(5-Phospho-alpha-D-ribosyl)-5,6-dimethylbenzimidazole. Nicotinate D-ribonucleotide + Dimethylbenzimidazole <=> Nicotinate + N1-(5-Phospho-alpha-D-ribosyl)-5,6-dimethylbenzimidazole + H+ (R04148, EC 2.4.2.21). Catalysed by nicotinate-nucleotide--dimethylbenzimidazole phosphoribosyltransferase: cobT (MACH16_09870).
7. N1-(5-Phospho-alpha-D-ribosyl)-5,6-dimethylbenzimidazole => alpha-Ribazole. N1-(5-Phospho-alpha-D-ribosyl)-5,6-dimethylbenzimidazole + H2O <=> alpha-Ribazole + Orthophosphate (R04594, EC 3.1.3.73). Catalysed by alpha-ribazole phosphatase: gpmB (MACH16_09890).
8. Adenosine-GDP-cobinamide + alpha-Ribazole => Cobamide coenzyme. Cobamide coenzyme + GMP <=> Adenosine-GDP-cobinamide + alpha-Ribazole (R05223, EC 2.7.8.26). Catalysed by adenosylcobinamide-GDP ribazoletransferase: cobS (MACH16_09880).

## Siroheme biosynthesis, glutamyl-tRNA => siroheme (module M00846, complete in this genome)
1. L-Glutamyl-tRNA(Glu) => (S)-4-Amino-5-oxopentanoate. Reaction R04109 (hemA), as in step 2 of module M00121.
2. (S)-4-Amino-5-oxopentanoate => 5-Aminolevulinate. Reaction R02272 (hemL), as in step 3 of module M00121.
3. 5-Aminolevulinate => Porphobilinogen. Reaction R00036 (hemB), as in step 4 of module M00121.
4. Porphobilinogen => Hydroxymethylbilane. Reaction R00084 (hemC), as in step 5 of module M00121.
5. Hydroxymethylbilane => Uroporphyrinogen III. Reaction R03165 (hemD), as in step 6 of module M00121.
6. Uroporphyrinogen III => Precorrin 2. 2 S-Adenosyl-L-methionine + Uroporphyrinogen III <=> 2 S-Adenosyl-L-homocysteine + Precorrin 2 (R03194, EC 2.1.1.107). Catalysed by uroporphyrin-III C-methyltransferase / precorrin-2 dehydrogenase / sirohydrochlorin ferrochelatase: MACH16_22840; uroporphyrin-III C-methyltransferase: MACH16_07090.
7. Precorrin 2 => Sirohydrochlorin. Precorrin 2 + NAD+ <=> Sirohydrochlorin + NADH + H+ (R03947, EC 1.3.1.76). Catalysed by uroporphyrin-III C-methyltransferase / precorrin-2 dehydrogenase / sirohydrochlorin ferrochelatase: MACH16_22840.
8. Sirohydrochlorin => Siroheme. Siroheme + 2 H+ <=> Fe2+ + Sirohydrochlorin (R02864, EC 4.99.1.4). Catalysed by uroporphyrin-III C-methyltransferase / precorrin-2 dehydrogenase / sirohydrochlorin ferrochelatase: MACH16_22840.

## Cobalamin biosynthesis, anaerobic, uroporphyrinogen III => sirohydrochlorin => cobyrinate a,c-diamide (module M00924, partly present)
1. Uroporphyrinogen III => Precorrin 2. Reaction R03194 (MACH16_22840, MACH16_07090), as in step 6 of module M00846.
2. Precorrin 2 => Sirohydrochlorin. Reaction R03947 (MACH16_22840), as in step 7 of module M00846.
3. Sirohydrochlorin => Cobalt-sirohydrochlorin. Sirohydrochlorin + Cobalt ion <=> Cobalt-sirohydrochlorin + 2 H+ (R05807, EC 4.99.1.3). Catalysed by sirohydrochlorin cobaltochelatase: MACH16_09660, MACH16_16100.
4. Cobalt-sirohydrochlorin => Cobalt-factor III. Cobalt-sirohydrochlorin + S-Adenosyl-L-methionine <=> Cobalt-factor III + S-Adenosyl-L-homocysteine (R05808, EC 2.1.1.151). Catalysed by precorrin-2/cobalt-factor-2 C20-methyltransferase: MACH16_23530.
5. Cobalt-factor III => Cobalt-precorrin 4. S-Adenosyl-L-methionine + Cobalt-factor III + Reduced acceptor <=> S-Adenosyl-L-homocysteine + Cobalt-precorrin 4 + Acceptor (R11580, EC 2.1.1.272). Catalysed by precorrin-3B C17-methyltransferase / cobalt-factor III methyltransferase: MACH16_09620.
6. Cobalt-precorrin 4 => Cobalt-precorrin 5A. Cobalt-precorrin 4 + S-Adenosyl-L-methionine <=> Cobalt-precorrin 5A + S-Adenosyl-L-homocysteine (R05810, EC 2.1.1.271). Catalysed by precorrin-4/cobalt-precorrin-4 C11-methyltransferase: cobM (MACH16_09630).
7. Cobalt-precorrin 5A => Cobalt-precorrin 5B. Cobalt-precorrin 5A + H2O <=> Cobalt-precorrin 5B + Acetaldehyde (R07772, EC 3.7.1.12). Catalysed by cobalt-precorrin 5A hydrolase: MACH16_23520.
8. Cobalt-precorrin 5B => Cobalt-precorrin 6. Cobalt-precorrin 5B + S-Adenosyl-L-methionine <=> Cobalt-precorrin 6 + S-Adenosyl-L-homocysteine (R07773, EC 2.1.1.195). Catalysed by cobalt-precorrin-5B (C1)-methyltransferase: cbiD (MACH16_23570).
9. Cobalt-precorrin 6 => Cobalt-dihydro-precorrin 6. Cobalt-precorrin 6 + NADH + H+ <=> Cobalt-dihydro-precorrin 6 + NAD+ (R05812, EC 1.3.1.106). Catalysed by precorrin-6A/cobalt-precorrin-6A reductase: MACH16_23560.
10. Cobalt-dihydro-precorrin 6 => Cobalt-precorrin 7. Cobalt-dihydro-precorrin 6 + S-Adenosyl-L-methionine <=> Cobalt-precorrin 7 + S-Adenosyl-L-homocysteine + CO2 (R07774, EC 2.1.1.196). Catalysed by precorrin-6B C5,15-methyltransferase / cobalt-precorrin-6B C5,C15-methyltransferase: cobL (MACH16_23540).
11. Cobalt-precorrin 7 => Cobalt-precorrin 8. Cobalt-precorrin 7 + S-Adenosyl-L-methionine <=> Cobalt-precorrin 8 + S-Adenosyl-L-homocysteine (R07775, EC 2.1.1.289). Catalysed by precorrin-6B C5,15-methyltransferase / cobalt-precorrin-6B C5,C15-methyltransferase: cobL.
12. Cobalt-precorrin 8 <=> Cobyrinate (R05814, EC 5.4.99.60). Catalysed by precorrin-8X/cobalt-precorrin-8 methylmutase: cobH (MACH16_23550).
13. Cobyrinate => Cob(II)yrinate a,c diamide. Cobyrinate + 2 L-Glutamine + 2 ATP + 2 H2O <=> Cob(II)yrinate a,c diamide + 2 L-Glutamate + 2 ADP + 2 Orthophosphate (R05815, EC 6.3.5.11). Catalysed by cobyrinic acid a,c-diamide synthase: cobB (MACH16_23580).

## Cobalamin biosynthesis, aerobic, uroporphyrinogen III => precorrin 2 => cobyrinate a,c-diamide (module M00925, partly present)
1. Uroporphyrinogen III => Precorrin 2. Reaction R03194 (MACH16_22840, MACH16_07090), as in step 6 of module M00846.
2. Precorrin 2 => Precorrin 3A. S-Adenosyl-L-methionine + Precorrin 2 <=> S-Adenosyl-L-homocysteine + Precorrin 3A + H+ (R03948, EC 2.1.1.130). Catalysed by precorrin-2/cobalt-factor-2 C20-methyltransferase: MACH16_23530.
3. Precorrin 3A => Precorrin 3B. Reaction R05217.
4. Precorrin 3B => Precorrin 4. S-Adenosyl-L-methionine + Precorrin 3B <=> S-Adenosyl-L-homocysteine + Precorrin 4 (R05180, EC 2.1.1.131). Catalysed by precorrin-3B C17-methyltransferase / cobalt-factor III methyltransferase: MACH16_09620.
5. Precorrin 4 => Precorrin 5. S-Adenosyl-L-methionine + Precorrin 4 <=> S-Adenosyl-L-homocysteine + Precorrin 5 (R05181, EC 2.1.1.133). Catalysed by precorrin-4/cobalt-precorrin-4 C11-methyltransferase: cobM.
6. Precorrin 5 => Precorrin 6X. Reaction R05219.
7. Precorrin 6X => Precorrin 6Y. Precorrin 6Y + NADP+ <=> Precorrin 6X + NADPH + H+ (R05150, EC 1.3.1.54). Catalysed by precorrin-6A/cobalt-precorrin-6A reductase: MACH16_23560.
8. Precorrin 6Y => Precorrin 8X. 2 S-Adenosyl-L-methionine + Precorrin 6Y <=> 2 S-Adenosyl-L-homocysteine + Precorrin 8X + CO2 (R05149, EC 2.1.1.132). Catalysed by precorrin-6B C5,15-methyltransferase / cobalt-precorrin-6B C5,C15-methyltransferase: cobL.
9. Precorrin 8X <=> Hydrogenobyrinate (R05177, EC 5.4.99.61). Catalysed by precorrin-8X/cobalt-precorrin-8 methylmutase: cobH.
10. Hydrogenobyrinate => Hydrogenobyrinate a,c diamide. Hydrogenobyrinate + 2 L-Glutamine + 2 ATP + 2 H2O <=> Hydrogenobyrinate a,c diamide + 2 Orthophosphate + 2 L-Glutamate + 2 ADP (R05224, EC 6.3.5.9). Catalysed by cobyrinic acid a,c-diamide synthase: cobB.
11. Hydrogenobyrinate a,c diamide => Cob(II)yrinate a,c diamide. Hydrogenobyrinate a,c diamide + Cobalt ion + ATP + H2O <=> Cob(II)yrinate a,c diamide + Orthophosphate + ADP + H+ (R05227, EC 6.6.1.2). Catalysed by cobaltochelatase CobN: cobN (MACH16_09650).

## Further reactions
* Coproporphyrin III => Fe-coproporphyrin III. Fe-coproporphyrin III + 2 H+ <=> Coproporphyrin III + Fe2+ (R11329, EC 4.99.1.9). Catalysed by protoporphyrin/coproporphyrin ferrochelatase: hemH.
* Cob(I)yrinate a,c diamide => Adenosyl cobyrinate a,c diamide. Cob(I)yrinate a,c diamide + ATP <=> Adenosyl cobyrinate a,c diamide + Triphosphate (R05220, EC 2.5.1.17). Catalysed by cob(I)alamin adenosyltransferase: cobO, btuR.
* Uroporphyrinogen I => Coproporphyrinogen I. Uroporphyrinogen I <=> Coproporphyrinogen I + 4 CO2 (R04972, EC 4.1.1.37). Catalysed by uroporphyrinogen decarboxylase: hemE.
* Protoporphyrin => Magnesium protoporphyrin. ATP + Protoporphyrin + Magnesium cation + H2O <=> ADP + Orthophosphate + Magnesium protoporphyrin + 2 H+ (R03877, EC 6.6.1.1). Catalysed by magnesium chelatase subunit D: MACH16_23590.
* Fe2+ => Fe3+. Oxygen + 4 Fe2+ + 4 H+ <=> 4 Fe3+ + 2 H2O (R00078, EC 1.16.3.1). Catalysed by bacterioferritin: bfr (MACH16_20080), brf1 (MACH16_20090).
* Heme => Heme O. Heme + H2O + trans,trans-Farnesyl diphosphate <=> Heme O + Diphosphate (R07411, EC 2.5.1.141). Catalysed by heme o synthase: cyoE2 (MACH16_01220).
* Cob(I)alamin => Cobamide coenzyme. ATP + Cob(I)alamin <=> Triphosphate + Cobamide coenzyme (R01492, EC 2.5.1.17). Catalysed by cob(I)alamin adenosyltransferase: cobO, btuR.
* Cobinamide => Adenosyl cobinamide. ATP + Cobinamide <=> Triphosphate + Adenosyl cobinamide (R07268, EC 2.5.1.17). Catalysed by cob(I)alamin adenosyltransferase: cobO, btuR.

## Modules complete in this genome
* Heme biosynthesis, plants and bacteria, glutamate => heme (M00121)
* Cobalamin biosynthesis, cobyrinate a,c-diamide => cobalamin (M00122)
* Siroheme biosynthesis, glutamyl-tRNA => siroheme (M00846)
